Carbohydrate metabolism > nucleotide sugar biosynthesis > nucleotide rhamnose biosynthesis > dTDP-rhamnose synthase (NRS-ER)
Triticum aestivum, MapMan bin assignment (PLAZA 5.0)

Identifier: 3.13.6.2
Parent bin: Carbohydrate metabolism > nucleotide sugar biosynthesis > nucleotide rhamnose biosynthesis

Genes assigned to this bin (3):
- LOC123145096 (bifunctional dTDP-4-dehydrorhamnose 3,5-epimerase/dTDP-4-dehydrorhamnose reductase)
- LOC123137628 (bifunctional dTDP-4-dehydrorhamnose 3,5-epimerase/dTDP-4-dehydrorhamnose reductase)
- LOC123128001 (bifunctional dTDP-4-dehydrorhamnose 3,5-epimerase/dTDP-4-dehydrorhamnose reductase)
